Organism: Silvibacterium dinghuense. Proteins placed by automatic annotation (unreviewed entries).

Sub-pathway: L-glutamate from L-proline
Step 1 of 2: proline dehydrogenase (EC 1.5.5.2). Genes: ESZ00_01125 (A0A4Q1SGX6)
  L-proline + a quinone = (S)-1-pyrroline-5-carboxylate + a quinol + H(+) [RHEA:23784]

Pathway: L-proline degradation into L-glutamate (amino-acid degradation) in Silvibacterium dinghuense.
